# Amino sugar and nucleotide sugar metabolism - Blautia hydrogenotrophica
KEGG pathway bhv00520
Organism: Blautia hydrogenotrophica (Prokaryotes > Bacteria > Clostridia > Blautia)
The steps and any description are KEGG's general ones. This genome's genes are matched to them by orthology.
Class: Metabolism > Carbohydrate metabolism

## UDP-MurNAc biosynthesis, Fru-6P => UDP-MurNAc (module M00995, complete in this genome)
(1) D-Fructose 6-phosphate => D-Glucosamine 6-phosphate. L-Glutamine + D-Fructose 6-phosphate <=> L-Glutamate + D-Glucosamine 6-phosphate (R00768, EC 2.6.1.16). Catalysed by glutamine---fructose-6-phosphate transaminase (isomerizing): agaS (BLHYD_05310), glmS (BLHYD_26430).
(2) D-Glucosamine 6-phosphate <=> alpha-D-Glucosamine 1-phosphate. alpha-D-Glucosamine 1-phosphate <=> D-Glucosamine 6-phosphate (R02060, EC 5.4.2.10). Catalysed by phosphoglucosamine mutase: glmM (BLHYD_29560).
(3) alpha-D-Glucosamine 1-phosphate => N-Acetyl-alpha-D-glucosamine 1-phosphate. Acetyl-CoA + alpha-D-Glucosamine 1-phosphate <=> CoA + N-Acetyl-alpha-D-glucosamine 1-phosphate (R05332, EC 2.3.1.157). Catalysed by bifunctional UDP-N-acetylglucosamine pyrophosphorylase / glucosamine-1-phosphate N-acetyltransferase: glmU (BLHYD_17690).
(4) N-Acetyl-alpha-D-glucosamine 1-phosphate => UDP-N-acetyl-alpha-D-glucosamine. UTP + N-Acetyl-alpha-D-glucosamine 1-phosphate <=> Diphosphate + UDP-N-acetyl-alpha-D-glucosamine (R00416, EC 2.7.7.23). Catalysed by bifunctional UDP-N-acetylglucosamine pyrophosphorylase / glucosamine-1-phosphate N-acetyltransferase: glmU.
(5) UDP-N-acetyl-alpha-D-glucosamine => UDP-N-acetyl-3-(1-carboxyvinyl)-D-glucosamine. Phosphoenolpyruvate + UDP-N-acetyl-alpha-D-glucosamine <=> UDP-N-acetyl-3-(1-carboxyvinyl)-D-glucosamine + Orthophosphate (R00660, EC 2.5.1.7). Catalysed by UDP-N-acetylglucosamine 1-carboxyvinyltransferase: murAB (BLHYD_00120), murAA (BLHYD_27780).
(6) UDP-N-acetyl-3-(1-carboxyvinyl)-D-glucosamine => UDP-N-acetylmuramate. UDP-N-acetylmuramate + NAD+ <=> UDP-N-acetyl-3-(1-carboxyvinyl)-D-glucosamine + NADH + H+ (R03191, EC 1.3.1.98). Catalysed by UDP-N-acetylmuramate dehydrogenase: murB (BLHYD_26400). Alternatively: UDP-N-acetylmuramate + NADP+ <=> UDP-N-acetyl-3-(1-carboxyvinyl)-D-glucosamine + NADPH + H+ (R03192, EC 1.3.1.98). Catalysed by UDP-N-acetylmuramate dehydrogenase: murB.

## UDP-Gal biosynthesis, Gal => UDP-Gal (module M00554, complete in this genome)
(1) alpha-D-Galactose => alpha-D-Galactose 1-phosphate. ATP + alpha-D-Galactose <=> ADP + alpha-D-Galactose 1-phosphate (R01092, EC 2.7.1.6). Catalysed by galactokinase: galK (BLHYD_17810).
(2) alpha-D-Galactose 1-phosphate <=> UDP-alpha-D-galactose. UDP-glucose + alpha-D-Galactose 1-phosphate <=> D-Glucose 1-phosphate + UDP-alpha-D-galactose (R00955, EC 2.7.7.12). Catalysed by UDPglucose--hexose-1-phosphate uridylyltransferase: galT (BLHYD_17820).

## UDP-Galf biosynthesis, UDP-Glc => UDP-Galf (module M01004, complete in this genome)
(1) UDP-glucose <=> UDP-alpha-D-galactose (R00291, EC 5.1.3.2). Catalysed by UDP-glucose 4-epimerase: galE (BLHYD_14220).
(2) UDP-alpha-D-galactose <=> UDP-alpha-D-galactofuranose (R00505, EC 5.4.99.9). Catalysed by UDP-galactopyranose mutase: glf (BLHYD_13890).

## UDP-Glc biosynthesis, Glc => UDP-Glc (module M00549, partly present)
(1) alpha-D-Glucose => alpha-D-Glucose 6-phosphate. ATP + alpha-D-Glucose <=> ADP + alpha-D-Glucose 6-phosphate (R01786, EC 2.7.1.2). Catalysed by glucokinase: glkA (BLHYD_05280), glcK_1 (BLHYD_06680), glcK_2 (BLHYD_15090).
(2) alpha-D-Glucose 6-phosphate <=> D-Glucose 1-phosphate. D-Glucose 1-phosphate <=> alpha-D-Glucose 6-phosphate (R00959, EC 5.4.2.2). Catalysed by phosphoglucomutase: pgcA (BLHYD_08020).
(3) D-Glucose 1-phosphate <=> UDP-glucose. Reaction R00289. No gene is listed for this step.

## Further reactions
* UDP-glucose => UDP-glucuronate. UDP-glucose + H2O + 2 NAD+ <=> UDP-glucuronate + 2 NADH + 2 H+ (R00286, EC 1.1.1.22). Catalysed by UDPglucose 6-dehydrogenase: ugd_1 (BLHYD_12190), ugd_2 (BLHYD_12290).
* D-Glucosamine 6-phosphate => D-Fructose 6-phosphate. D-Glucosamine 6-phosphate + H2O <=> D-Fructose 6-phosphate + Ammonia (R00765, EC 3.5.99.6). Catalysed by glucosamine-6-phosphate deaminase: gamA (BLHYD_06610).
* UDP-N-acetyl-alpha-D-glucosamine <=> UDP-N-acetyl-D-mannosamine (R00420, EC 5.1.3.14). Catalysed by UDP-N-acetylglucosamine 2-epimerase (non-hydrolysing): mnaA (BLHYD_12010).
* N-Acetyl-D-mannosamine 6-phosphate <=> N-Acetyl-D-glucosamine 6-phosphate. N-Acetyl-D-glucosamine 6-phosphate <=> N-Acetyl-D-mannosamine 6-phosphate (R02087, EC 5.1.3.9). Catalysed by N-acylglucosamine-6-phosphate 2-epimerase: nanE_1 (BLHYD_05290), nanE_2 (BLHYD_31020).
* N-Acetyl-D-glucosamine 6-phosphate => D-Glucosamine 6-phosphate. N-Acetyl-D-glucosamine 6-phosphate + H2O <=> D-Glucosamine 6-phosphate + Acetate (R02059, EC 3.5.1.25). Catalysed by N-acetylglucosamine-6-phosphate deacetylase: nagA (BLHYD_31210).
* Chitobiose => N-Acetyl-D-glucosamine. Chitobiose + H2O <=> 2 N-Acetyl-D-glucosamine (R00022, EC 3.2.1.52). Catalysed by beta-N-acetylhexosaminidase: nagZ (BLHYD_19560).
* alpha-D-Glucose 6-phosphate <=> beta-D-Fructose 6-phosphate (R02740, EC 5.3.1.9). Catalysed by glucose-6-phosphate isomerase: pgi (BLHYD_03140).
* alpha-D-Glucose 6-phosphate <=> D-Fructose 6-phosphate (R13199, EC 5.3.1.9). Catalysed by glucose-6-phosphate isomerase: pgi.
* D-Glucose 1-phosphate <=> ADP-glucose. ATP + D-Glucose 1-phosphate <=> Diphosphate + ADP-glucose (R00948, EC 2.7.7.27). Catalysed by glucose-1-phosphate adenylyltransferase: glgC_1 (BLHYD_17170), glgD (BLHYD_17180), glgC_2 (BLHYD_30690), glgC_3 (BLHYD_30700).
* UDP-L-arabinose <=> UDP-L-arabinofuranose (R09009, EC 5.4.99.9). Catalysed by UDP-galactopyranose mutase: glf.
* D-Mannose => D-Mannose 6-phosphate. Protein N(pi)-phospho-L-histidine + D-Mannose <=> Protein histidine + D-Mannose 6-phosphate (R02630, EC 2.7.1.191). Catalysed by mannose PTS system EIIA component: BLHYD_30630; mannose PTS system EIIAB component: BLHYD_24310; mannose PTS system EIIC component: agaC (BLHYD_30620); mannose PTS system EIID component: manZ_2 (BLHYD_30610).
* D-Fructose => D-Fructose 6-phosphate. ATP + D-Fructose <=> ADP + D-Fructose 6-phosphate (R00760, EC 2.7.1.4). Catalysed by fructokinase: scrK (BLHYD_09260).

## Other genes on the map
* nanA_2 (BLHYD_31030): N-acetylneuraminate lyase [K01639; EC 4.1.3.3]
* nanA_3 (BLHYD_32770): N-acetylneuraminate lyase [K01639; EC 4.1.3.3]
* wecC (BLHYD_11990): UDP-N-acetyl-D-mannosamine dehydrogenase [K02472; EC 1.1.1.336]

## Compounds on the reference map, across all species
UDP-glucose; D-Glucose; UDP-N-acetyl-alpha-D-glucosamine; UDP-alpha-D-galactose; D-Fructose 6-phosphate; D-Fructose; GDP-mannose; D-Glucose 1-phosphate; CMP-N-acetylneuraminate; N-Acetyl-D-glucosamine; D-Mannose; UDP-glucuronate; D-Xylose; UDP-D-xylose; D-Glucuronate; UDP-N-acetyl-D-galactosamine; D-Arabinose; L-Arabinose; alpha-D-Glucose; N-Acetylneuraminate; D-Mannose 6-phosphate; GDP-L-fucose; D-Glucosamine; D-Galacturonate; D-Glucosamine 6-phosphate; N-Acetyl-D-glucosamine 6-phosphate; GDP-glucose; alpha-D-Galactose 1-phosphate; Chitin; ADP-glucose; CDP-glucose; UDP-D-galacturonate; D-Mannose 1-phosphate; N-Acetyl-D-mannosamine; alpha-D-Glucose 6-phosphate; Pectin; Chitosan; UDP-L-arabinose; GDP-D-mannuronate; alpha-D-Galactose; Ferricytochrome b5; Ferrocytochrome b5; L-Fucose; UDP-N-acetylmuramate; N-Acetyl-D-galactosamine; UDP-N-acetyl-D-mannosamine; CDP-4-dehydro-6-deoxy-D-glucose; GDP-4-dehydro-6-deoxy-D-mannose; UDP-apiose; Chitobiose; CDP-abequose; UDP-L-rhamnose; GDP-L-galactose; 1,4-beta-D-Xylan; Arabinan; N-Acetylmuramate; GDP-6-deoxy-D-talose; L-Fucose 1-phosphate; GDP-6-deoxy-D-mannose; N-Glycoloyl-neuraminate; CDP-3,6-dideoxy-D-glucose; CDP-3,6-dideoxy-D-mannose; CMP-N-glycoloylneuraminate; UDP-alpha-D-galactofuranose; beta-L-Arabinose 1-phosphate; 1-Phospho-alpha-D-galacturonate; UDP-4-dehydro-6-deoxy-D-glucose; N-Acetyl-D-mannosamine 6-phosphate; CDP-4-dehydro-3,6-dideoxy-D-glucose; N-Acetyl-alpha-D-glucosamine 1-phosphate; UDP-N-acetyl-2-amino-2-deoxy-D-glucuronate; UDP-2-acetamido-4-dehydro-2,6-dideoxyglucose; UDP-2-acetamido-4-amino-2,4,6-trideoxy-alpha-D-glucose; UDP-N-acetyl-3-(1-carboxyvinyl)-D-glucosamine; D-Glucuronate 1-phosphate; D-Glucosaminide; alpha-D-Glucosamine 1-phosphate; UDP-N-acetyl-D-mannosaminouronate; N-Acetylneuraminate 9-phosphate; D-Galactosamine 6-phosphate; UDP-6-sulfoquinovose; UDP-N-acetyl-D-galactosaminuronic acid; GDP-L-gulose; UDP-L-Ara4N; UDP-L-Ara4FN; UDP-L-Ara4O; Undecaprenyl phosphate alpha-L-Ara4FN; Undecaprenyl phosphate alpha-L-Ara4N; alpha-D-Arabinopyranose 1-phosphate; N-Acetylmuramic acid 6-phosphate; GDP-D-arabinopyranose; CDP-4-dehydro-3,6-dideoxy-D-glucose epimer; CDP-ascarylose; UDP-4-keto-rhamnose; N-Acetyl-alpha-D-galactosamine 1-phosphate; UDP-L-arabinofuranose; UDP-2,3-diacetamido-2,3-dideoxy-alpha-D-glucuronate; UDP-2,3-diacetamido-2,3-dideoxy-alpha-D-mannuronate; 1,6-Anhydro-N-acetyl-beta-muramate; UDP-2-acetamido-2,6-dideoxy-beta-L-arabino-hexos-4-ulose; UDP-4-amino-4,6-dideoxy-N-acetyl-beta-L-altrosamine; UDP-2,4-bis(acetamido)-2,4,6-trideoxy-beta-L-altropyranose; 2,4-Bis(acetamido)-2,4,6-trideoxy-beta-L-altropyranose; Pseudaminic acid; CMP-pseudaminic acid; UDP-N,N'-diacetylbacillosamine; UDP-2-acetamido-3-amino-2,3-dideoxy-alpha-D-glucuronate; UDP-2-acetamido-2-deoxy-alpha-D-ribo-hex-3-uluronate; N,N'-Diacetyllegionaminate; CMP-N,N'-diacetyllegionaminate; 2,4-Diacetamido-2,4,6-trideoxy-D-mannopyranose; GDP-4-amino-4,6-dideoxy-alpha-D-mannose; GDP-4-acetamido-4,6-dideoxy-alpha-D-mannose; 3-Deoxy-D-glycero-D-galacto-non-2-ulopyranosonate; N-Acetylmuramic acid alpha-1-phosphate; 3-Deoxy-D-glycero-D-galacto-non-2-ulopyranosonate 9-phosphate; CMP-3-deoxy-D-glycero-D-galacto-non-2-ulopyranosonate; alpha-D-Galactosamine 1-phosphate; UDP-N-acetyl-alpha-D-xylosamine

## Modules complete in this genome
* UDP-Gal biosynthesis, Gal => UDP-Gal (M00554)
* UDP-GlcNAc biosynthesis, prokaryotes, Fru-6P => UDP-GlcNAc (M00909)
* UDP-MurNAc biosynthesis, Fru-6P => UDP-MurNAc (M00995)
* UDP-Galf biosynthesis, UDP-Glc => UDP-Galf (M01004)

## Related pathways
* Glycolysis / Gluconeogenesis; Pentose and glucuronate interconversions; Fructose and mannose metabolism; Galactose metabolism; Ascorbate and aldarate metabolism; Starch and sucrose metabolism; Polyketide sugar unit biosynthesis; Acarbose and validamycin biosynthesis; Lipopolysaccharide biosynthesis; Peptidoglycan biosynthesis
